Organism: Parasedimentitalea huanghaiensis. Proteins placed by automatic annotation (unreviewed entries).

Member: cytochrome-c oxidase (EC 7.1.1.9). Genes: ccoN (GO984_05170, A0A6L6WD43), ctaD (GO984_12820, A0A6L6WFS9), ccoN (GO984_10295, A0A6L6WKD9)
  4 Fe(II)-[cytochrome c] + O2 + 8 H(+)(in) = 4 Fe(III)-[cytochrome c] + 2 H2O + 4 H(+)(out) [RHEA:11436]
Other members. Genes: ccoP (GO984_05155, A0A6L6WF24), ccoP (GO984_10280, A0A6L6WGY3)

Pathway: oxidative phosphorylation (energy metabolism) in Parasedimentitalea huanghaiensis.
